Phosphatidylethanolamine biosynthesis in Comamonas testosteroni

Class: Phospholipid metabolism. Proteins placed by automatic annotation (unreviewed entries).

Sub-pathway: phosphatidylethanolamine from CDP-diacylglycerol
Step 2 of 2: phosphatidylserine decarboxylase (EC 4.1.1.65). Genes: psd (DZC30_09015, A0A373FMN0), psd (NCTC10698_02119, A0A8B4S230)
  a 1,2-diacyl-sn-glycero-3-phospho-L-serine + H(+) = a 1,2-diacyl-sn-glycero-3-phosphoethanolamine + CO2 [RHEA:20828]
